# Biotin metabolism - Microbacterium terricola
KEGG pathway mtec00780
Organism: Microbacterium terricola (Prokaryotes > Bacteria > Actinomycetota > Microbacterium)
Projected from a reference pathway through KEGG orthologs, so not all of it need apply to this organism.
Only part of this genome's gene assignments is listed here.
Class: Metabolism > Metabolism of cofactors and vitamins

Biotin (vitamin H or vitamin B7) is the essential cofactor of biotin-dependent carboxylases, such as pyruvate carboxylase and acetyl-CoA carboxylase. Mammals cannot synthesize biotin, while in bacteria, fungi, and plants it is synthesized from pimelate thioester through different pathways. In E. coli and many organisms, pimelate thioester is derived from malonyl-ACP. The pathway starts with the methylation to malonyl-ACP methyl ester, followed by the fatty acid chain elongation cycle to form pimeloyl-ACP methyl ester, which is then demethylated to form pimeloyl-ACP. Pimeloyl-ACP is converted to biotin through the final four steps in the biotin bicyclic ring assembly, which are conserved among biotin-producing organisms. In B. subtilis, biotin is derived from pimeloyl-ACP formed by oxidative cleavage of long-chain acyl-ACPs. Some bacteria synthesize biotin from pimeloyl-CoA derived from pimelate. Biotin is covalently attached to biotin-dependent carboxylase by biotin protein ligase, also known as holocarboxylase synthase in mammals, to form an active holocarboxylase. After degradation of the biotinylated carboxylase into biocytin, it is further degraded by biotinidase to release free biotin, which is recycled in holocarboxylase synthesis. Biotin is catabolized by beta-oxidation of the valeric acid side chain or oxidation of sulfur in the heterocyclic ring.

## Reactions
- Malonyl-[acp] methyl ester => 3-Ketoglutaryl-[acp] methyl ester. Malonyl-[acp] methyl ester + Malonyl-[acyl-carrier protein] <=> 3-Ketoglutaryl-[acp] methyl ester + CO2 + Acyl-carrier protein (R10115, EC 2.3.1.179). Catalysed by 3-oxoacyl-[acyl-carrier-protein] synthase II: OAU46_07835.
- 3-Ketoglutaryl-[acp] methyl ester => 3-Hydroxyglutaryl-[acp] methyl ester. 3-Ketoglutaryl-[acp] methyl ester + NADPH + H+ <=> 3-Hydroxyglutaryl-[acp] methyl ester + NADP+ (R10116, EC 1.1.1.100). Catalysed by 3-oxoacyl-[acyl-carrier protein] reductase: OAU46_02175, fabG (OAU46_08860), OAU46_11855, OAU46_15030.
- Glutaryl-[acp] methyl ester => 3-Ketopimeloyl-[acp] methyl ester. Glutaryl-[acp] methyl ester + Malonyl-[acyl-carrier protein] <=> 3-Ketopimeloyl-[acp] methyl ester + CO2 + Acyl-carrier protein (R10119, EC 2.3.1.179). Catalysed by 3-oxoacyl-[acyl-carrier-protein] synthase II: OAU46_07835.
- 3-Ketopimeloyl-[acp] methyl ester => 3-Hydroxypimeloyl-[acp] methyl ester. 3-Ketopimeloyl-[acp] methyl ester + NADPH + H+ <=> 3-Hydroxypimeloyl-[acp] methyl ester + NADP+ (R10120, EC 1.1.1.100). Catalysed by 3-oxoacyl-[acyl-carrier protein] reductase: OAU46_02175, fabG, OAU46_11855, OAU46_15030.
- Biotin => Biotinyl-5'-AMP. ATP + Biotin <=> Diphosphate + Biotinyl-5'-AMP (R01074, EC 6.3.4.15). Catalysed by BirA family transcriptional regulator, biotin operon repressor / biotin---[acetyl-CoA-carboxylase] ligase: OAU46_11185.
- Biotinyl-5'-AMP => Holo-[carboxylase]. Biotinyl-5'-AMP + Apo-[carboxylase] <=> AMP + Holo-[carboxylase] (R05145, EC 6.3.4.15). Catalysed by BirA family transcriptional regulator, biotin operon repressor / biotin---[acetyl-CoA-carboxylase] ligase: OAU46_11185.
